Organism: Chara braunii
Source: MapMan bin assignment (PLAZA 5.0)

Genes assigned to this bin (1):
- CBR_g51471

MapMan bin: Coenzyme metabolism > tetrahydrofolate metabolism > dihydrofolate reductase
Identifier: 7.5.5
Parent bin: Coenzyme metabolism > tetrahydrofolate metabolism
